Phospholipid metabolism in Pelistega suis

Class: Lipid metabolism. Proteins placed by automatic annotation (unreviewed entries).

Member: acyl phosphate:glycerol-3-phosphate acyltransferase (EC 2.3.1.275). Genes: plsY (HKX39_03740, A0A849P2M6)
  an acyl phosphate + sn-glycerol 3-phosphate = a 1-acyl-sn-glycero-3-phosphate + phosphate [RHEA:34075]
Member: phosphate acyltransferase (EC 2.3.1.274). Genes: plsX (HKX39_06825, A0A849P5I5)
  a fatty acyl-[ACP] + phosphate = an acyl phosphate + holo-[ACP] [RHEA:42292]
